Pathway: Amino sugar and nucleotide sugar metabolism - Thermochaetoides thermophila
KEGG pathway cthr00520
Organism: Thermochaetoides thermophila (Eukaryotes > Fungi > Ascomycetes > Sordariomycetes)
Projected from a reference pathway through KEGG orthologs, so not all of it need apply to this organism.
Class: Metabolism > Glycan biosynthesis and metabolism

UDP-GlcNAc biosynthesis, eukaryotes, Fru-6P => UDP-GlcNAc (module M00892, complete in this genome)
1) D-Fructose 6-phosphate => D-Glucosamine 6-phosphate. L-Glutamine + D-Fructose 6-phosphate <=> L-Glutamate + D-Glucosamine 6-phosphate (R00768, EC 2.6.1.16). Catalysed by glutamine---fructose-6-phosphate transaminase (isomerizing): CTHT_0003740.
2) D-Glucosamine 6-phosphate => N-Acetyl-D-glucosamine 6-phosphate. Acetyl-CoA + D-Glucosamine 6-phosphate <=> CoA + N-Acetyl-D-glucosamine 6-phosphate (R02058, EC 2.3.1.4). Catalysed by glucosamine-phosphate N-acetyltransferase: CTHT_0011460.
3) N-Acetyl-D-glucosamine 6-phosphate <=> N-Acetyl-alpha-D-glucosamine 1-phosphate (R08193, EC 5.4.2.3). Catalysed by phosphoacetylglucosamine mutase: CTHT_0052760.
4) N-Acetyl-alpha-D-glucosamine 1-phosphate => UDP-N-acetyl-alpha-D-glucosamine. UTP + N-Acetyl-alpha-D-glucosamine 1-phosphate <=> Diphosphate + UDP-N-acetyl-alpha-D-glucosamine (R00416, EC 2.7.7.23). Catalysed by UDP-N-acetylglucosamine/UDP-N-acetylgalactosamine diphosphorylase: CTHT_0058610.

UDP-Glc biosynthesis, Glc => UDP-Glc (module M00549, complete in this genome)
1) alpha-D-Glucose => alpha-D-Glucose 6-phosphate. ATP + alpha-D-Glucose <=> ADP + alpha-D-Glucose 6-phosphate (R01786, EC 2.7.1.1). Catalysed by hexokinase: CTHT_0014980, CTHT_0041180, CTHT_0057190.
2) alpha-D-Glucose 6-phosphate <=> D-Glucose 1-phosphate. D-Glucose 1-phosphate <=> alpha-D-Glucose 6-phosphate (R00959, EC 5.4.2.2). Catalysed by phosphoglucomutase: CTHT_0010310.
3) D-Glucose 1-phosphate <=> UDP-glucose. UTP + D-Glucose 1-phosphate <=> Diphosphate + UDP-glucose (R00289, EC 2.7.7.9). Catalysed by UTP--glucose-1-phosphate uridylyltransferase: CTHT_0053750.

GDP-Man biosynthesis, Man => GDP-Man (module M01015, complete in this genome)
1) D-Mannose => D-Mannose 6-phosphate. ATP + D-Mannose <=> ADP + D-Mannose 6-phosphate (R01326, EC 2.7.1.1). Catalysed by hexokinase: CTHT_0014980, CTHT_0041180, CTHT_0057190.
2) D-Mannose 6-phosphate <=> D-Mannose 1-phosphate (R01818, EC 5.4.2.8). Catalysed by phosphomannomutase: CTHT_0053830.
3) D-Mannose 1-phosphate <=> GDP-mannose. GTP + D-Mannose 1-phosphate <=> Diphosphate + GDP-mannose (R00885, EC 2.7.7.13). Catalysed by mannose-1-phosphate guanylyltransferase: CTHT_0042260, CTHT_0063970.

UDP-Gal biosynthesis, Gal => UDP-Gal (module M00554, complete in this genome)
1) alpha-D-Galactose => alpha-D-Galactose 1-phosphate. ATP + alpha-D-Galactose <=> ADP + alpha-D-Galactose 1-phosphate (R01092, EC 2.7.1.6). Catalysed by galactokinase: CTHT_0031320.
2) alpha-D-Galactose 1-phosphate <=> UDP-alpha-D-galactose. UDP-glucose + alpha-D-Galactose 1-phosphate <=> D-Glucose 1-phosphate + UDP-alpha-D-galactose (R00955, EC 2.7.7.12). Catalysed by UDPglucose--hexose-1-phosphate uridylyltransferase: CTHT_0036240.

Further reactions
* N-Acetyl-alpha-D-galactosamine 1-phosphate <=> UDP-N-acetyl-D-galactosamine. UTP + N-Acetyl-alpha-D-galactosamine 1-phosphate <=> Diphosphate + UDP-N-acetyl-D-galactosamine (R10183, EC 2.7.7.83). Catalysed by UDP-N-acetylglucosamine/UDP-N-acetylgalactosamine diphosphorylase: CTHT_0058610.
* UDP-glucose => UDP-glucuronate. UDP-glucose + H2O + 2 NAD+ <=> UDP-glucuronate + 2 NADH + 2 H+ (R00286, EC 1.1.1.22). Catalysed by UDPglucose 6-dehydrogenase: CTHT_0021980.
* D-Fructose 6-phosphate <=> D-Mannose 6-phosphate. D-Mannose 6-phosphate <=> D-Fructose 6-phosphate (R00772, EC 5.3.1.8). Catalysed by mannose-6-phosphate isomerase: CTHT_0040500.
* UDP-glucose <=> UDP-alpha-D-galactose (R00291, EC 5.1.3.2). Catalysed by UDP-glucose 4-epimerase: CTHT_0037640.
* UDP-N-acetyl-alpha-D-glucosamine => Chitin. UDP-N-acetyl-alpha-D-glucosamine + Chitin <=> UDP + Chitin (R02335, EC 2.4.1.16). Catalysed by chitin synthase: CTHT_0029870, CTHT_0030060, CTHT_0030070, CTHT_0039460, CTHT_0051660, CTHT_0062640, CTHT_0059710.
* Chitin => N-Acetyl-D-glucosamine. Chitin + H2O <=> N-Acetyl-D-glucosamine + Chitin (R01206, EC 3.2.1.14). Catalysed by chitinase: CTHT_0037570, CTHT_0012900, CTHT_0018850, CTHT_0058640.
* D-Glucosamine => D-Glucosamine 6-phosphate. ATP + D-Glucosamine <=> ADP + D-Glucosamine 6-phosphate (R01961, EC 2.7.1.1). Catalysed by hexokinase: CTHT_0014980, CTHT_0041180, CTHT_0057190.
* D-Glucosaminide => D-Glucosamine. D-Glucosamine + D-Glucosaminide <=> D-Glucosaminide + H2O (R01966, EC 3.2.1.165). Catalysed by exo-1,4-beta-D-glucosaminidase: CTHT_0049390.
* Chitin => Chitobiose. Chitin + H2O <=> Chitobiose + Chitin (R02334, EC 3.2.1.14). Catalysed by chitinase: CTHT_0037570, CTHT_0012900, CTHT_0018850, CTHT_0058640.
* Chitobiose => N-Acetyl-D-glucosamine. Chitobiose + H2O <=> 2 N-Acetyl-D-glucosamine (R00022, EC 3.2.1.52). Catalysed by hexosaminidase: CTHT_0057690.
* alpha-D-Glucose 6-phosphate <=> beta-D-Fructose 6-phosphate (R02740, EC 5.3.1.9). Catalysed by glucose-6-phosphate isomerase: CTHT_0035120.
* alpha-D-Glucose 6-phosphate <=> D-Fructose 6-phosphate (R13199, EC 5.3.1.9). Catalysed by glucose-6-phosphate isomerase: CTHT_0035120.
* 1,4-beta-D-Xylan => D-Xylose. D-Xylose + 1,4-beta-D-Xylan <=> 1,4-beta-D-Xylan + H2O (R01433, EC 3.2.1.37). Catalysed by xylan 1,4-beta-xylosidase: CTHT_0064690.
* D-Fructose => D-Fructose 6-phosphate. ATP + D-Fructose <=> ADP + D-Fructose 6-phosphate (R00760, EC 2.7.1.1). Catalysed by hexokinase: CTHT_0014980, CTHT_0041180, CTHT_0057190.

Other genes on the map
* CTHT_0030840: hypothetical protein [K00326; EC 1.6.2.2]
* CTHT_0022690: hypothetical protein [K00326; EC 1.6.2.2]
* CTHT_0060350: putative cytochrome b5 protein [K00326; EC 1.6.2.2]
* CTHT_0047820: hypothetical protein [K12451; EC 5.1.3.-, 1.1.1.-]

Modules complete in this genome
* UDP-Glc biosynthesis, Glc => UDP-Glc (M00549)
* UDP-Gal biosynthesis, Gal => UDP-Gal (M00554)
* UDP-GlcNAc biosynthesis, eukaryotes, Fru-6P => UDP-GlcNAc (M00892)
* UDP-Galf biosynthesis, UDP-Glc => UDP-Galf (M01004)
* GDP-Man biosynthesis, Man => GDP-Man (M01015)
* GDP-Man biosynthesis, Fru-6P => GDP-Man (M01000)
